Glyoxylate cycle in Tersicoccus phoenicis

Class: Carbohydrate metabolism. Proteins placed by automatic annotation (unreviewed entries).

Sub-pathway: (S)-malate from isocitrate
Step 2 of 2: malate synthase (EC 2.3.3.9). Genes: BKD30_04460 (A0A1R1LHK4)
  glyoxylate + acetyl-CoA + H2O = (S)-malate + CoA + H(+) [RHEA:18181]
